Organism: Neisseria arctica. Proteins placed by automatic annotation (unreviewed entries).

Sub-pathway: XMP from IMP
Step 1 of 1: IMP dehydrogenase (EC 1.1.1.205). Genes: guaB (PL75_04560, A0A0J0YSU7)
  IMP + NAD(+) + H2O = XMP + NADH + H(+) [RHEA:11708]

Pathway: XMP biosynthesis via de novo pathway (purine metabolism) in Neisseria arctica.
